Butanoate metabolism - Roseivirga spongicola
KEGG pathway rsr00650
Organism: Roseivirga spongicola (Prokaryotes > Bacteria > Bacteroidota > Roseivirga)
Projected from a reference pathway through KEGG orthologs, so not all of it need apply to this organism.
Class: Metabolism > Carbohydrate metabolism

Reactions
* Acetyl-CoA <=> Acetoacetyl-CoA. 2 Acetyl-CoA <=> CoA + Acetoacetyl-CoA (R00238, EC 2.3.1.9). Catalysed by acetyl-CoA C-acetyltransferase: T7867_18635.
* (S)-3-Hydroxy-3-methylglutaryl-CoA => Acetoacetate + Acetyl-CoA. (S)-3-Hydroxy-3-methylglutaryl-CoA <=> Acetyl-CoA + Acetoacetate (R01360, EC 4.1.3.4). Catalysed by hydroxymethylglutaryl-CoA lyase: T7867_14760.
* Succinate semialdehyde => Succinate. Succinate semialdehyde + NAD+ + H2O <=> Succinate + NADH + H+ (R00713, EC 1.2.1.16). Catalysed by succinate-semialdehyde dehydrogenase / glutarate-semialdehyde dehydrogenase: T7867_11935.
* Succinate semialdehyde => Succinate. Succinate semialdehyde + NADP+ + H2O <=> Succinate + NADPH + H+ (R00714, EC 1.2.1.16, 1.2.1.79). Catalysed by succinate-semialdehyde dehydrogenase / glutarate-semialdehyde dehydrogenase: T7867_11935.
* Acetoacetate <=> Acetoacetyl-CoA. Succinyl-CoA + Acetoacetate <=> Succinate + Acetoacetyl-CoA (R00410, EC 2.8.3.5). Catalysed by 3-oxoacid CoA-transferase subunit A: T7867_17610; 3-oxoacid CoA-transferase subunit B: T7867_17615.
* Succinate <=> Fumarate. Quinone + Succinate <=> Hydroquinone + Fumarate (R02164, EC 1.3.5.1). Catalysed by succinate dehydrogenase flavoprotein subunit: T7867_10520; succinate dehydrogenase iron-sulfur subunit: T7867_10525; succinate dehydrogenase cytochrome b subunit: T7867_10515.
* Pyruvate => (S)-2-Acetolactate. (S)-2-Acetolactate + CO2 <=> 2 Pyruvate (R00226, EC 2.2.1.6). Catalysed by acetolactate synthase I/II/III large subunit: ilvB (T7867_16440); acetolactate synthase I/III small subunit: ilvN (T7867_16435).
* Crotonoyl-CoA <=> (S)-3-Hydroxybutanoyl-CoA. (S)-3-Hydroxybutanoyl-CoA <=> Crotonoyl-CoA + H2O (R03026, EC 4.2.1.150, 4.2.1.17). Catalysed by enoyl-CoA hydratase: T7867_11615; short-chain-enoyl-CoA hydratase: T7867_11335.
* (S)-3-Hydroxybutanoyl-CoA <=> Acetoacetyl-CoA. (S)-3-Hydroxybutanoyl-CoA + NAD+ <=> Acetoacetyl-CoA + NADH + H+ (R01975, EC 1.1.1.35). Catalysed by 3-hydroxyacyl-CoA dehydrogenase: T7867_06425.
* (S)-3-Hydroxybutanoyl-CoA <=> Acetoacetyl-CoA. (S)-3-Hydroxybutanoyl-CoA + NADP+ <=> Acetoacetyl-CoA + NADPH + H+ (R01976, EC 1.1.1.157). Catalysed by 3-hydroxybutyryl-CoA dehydrogenase: T7867_03315, T7867_07550, T7867_14905.
* 4-Hydroxybutanoic acid <=> 4-Hydroxybutyryl-CoA. 4-Hydroxybutanoic acid + Acetyl-CoA <=> 4-Hydroxybutyryl-CoA + Acetate (R05336, EC 2.8.3.-). Catalysed by 4-hydroxybutyrate CoA-transferase: T7867_10535.
